L-histidine degradation into L-glutamate in Mus caroli

Class: Amino-acid degradation. Proteins placed by automatic annotation (unreviewed entries).

Sub-pathway: N-formimidoyl-L-glutamate from L-histidine
Step 1 of 3: histidine ammonia-lyase (EC 4.3.1.3). Genes: Hal (A0A6P5QMK6)
  L-histidine = trans-urocanate + NH4(+) [RHEA:21232]
Step 2 of 3: urocanate hydratase (EC 4.2.1.49). Genes: Uroc1 (A0A6P5PU53)
  4-imidazolone-5-propanoate = trans-urocanate + H2O [RHEA:13101]
Step 3 of 3: imidazolonepropionase (EC 3.5.2.7). Genes: Amdhd1 (A0A6P5QH54)
  4-imidazolone-5-propanoate + H2O = N-formimidoyl-L-glutamate [RHEA:23660]

Not placed at a step:
Other members. Genes: Ftcd (A0A6P5QI66)
